Glycine, serine and threonine metabolism in Oleispira sp.
Subsystem of Oleispira_sp__MAG_04__testmultiplegenomes_RAST_fbamodel_SEED_model (TheMEMOLab/SalmonMicrobialGenomeAtlas_SMGA), a genome-scale metabolic model of Oleispira sp.. It holds 21 reactions and 24 genes.
The model file names no subsystems; reactions are grouped by the subsystem or pathway that their identifiers have in BiGG, VMH, KEGG or MetaCyc, so a group may be only a fragment of its pathway.

reaction | equation | compartment | EC | gene rule | PMID
rxn00337_c0: ATP:L-aspartate 4-phosphotransferase | ATP + L-Aspartate <=> ADP + 4-Phospho-L-aspartate | cytosol_0 | 2.7.2.4 | Oleispira_sp._MAG_04__testmultiplegenomes.RAST.CDS.3571 or Oleispira_sp._MAG_04__testmultiplegenomes.RAST.CDS.3415 | -
rxn01643_c0: L-Aspartate-4-semialdehyde:NADP+ oxidoreductase (phosphorylating) | NADPH + H+ + 4-Phospho-L-aspartate => NADP + Phosphate + L-Aspartate4-semialdehyde | cytosol_0 | 1.2.1.11 | Oleispira_sp._MAG_04__testmultiplegenomes.RAST.CDS.3287 | -
rxn01301_c0: L-Homoserine:NAD+ oxidoreductase | NAD + L-Homoserine <=> NADH + H+ + L-Aspartate4-semialdehyde | cytosol_0 | 1.1.1.3 | Oleispira_sp._MAG_04__testmultiplegenomes.RAST.CDS.812 | -
rxn01302_c0: L-Homoserine:NADP+ oxidoreductase | NADP + L-Homoserine <=> NADPH + H+ + L-Aspartate4-semialdehyde | cytosol_0 | 1.1.1.3 | Oleispira_sp._MAG_04__testmultiplegenomes.RAST.CDS.812 | -
rxn00269_c0: glycine oxygen oxidoreductase deaminating | H2O + O2 + Glycine => NH3 + H2O2 + Glyoxalate | cytosol_0 | 1.4.3.19, 1.4.3.2, 1.4.3.3 | Oleispira_sp._MAG_04__testmultiplegenomes.RAST.CDS.1450 | -
rxn01833_c0: Aminoacetone:oxygen oxidoreductase(deaminating)(flavin-containing) | H2O + O2 + Aminoacetone => NH3 + H2O2 + 2-Oxopropanal | cytosol_0 | 1.4.3.21, 1.4.3.4 | Oleispira_sp._MAG_04__testmultiplegenomes.RAST.CDS.1326 | -
rxn01300_c0: ATP:L-homoserine O-phosphotransferase | ATP + L-Homoserine => ADP + H+ + O-Phospho-L-homoserine | cytosol_0 | 2.7.1.39 | Oleispira_sp._MAG_04__testmultiplegenomes.RAST.CDS.3257 or Oleispira_sp._MAG_04__testmultiplegenomes.RAST.CDS.1928 | -
rxn01069_c0: O phospho L homoserine phosphate lyase adding waterL threonine forming | H2O + O-Phospho-L-homoserine => Phosphate + L-Threonine | cytosol_0 | 4.2.3.1, 4.2.99.2 | Oleispira_sp._MAG_04__testmultiplegenomes.RAST.CDS.813 | -
rxn00737_c0: L threonine ammonia lyase 2 oxobutanoate forming | L-Threonine => NH3 + 2-Oxobutyrate | cytosol_0 | 4.3.1.19 | Oleispira_sp._MAG_04__testmultiplegenomes.RAST.CDS.2079 | -
rxn00420_c0: O phospho L serine phosphohydrolase | H2O + phosphoserine => Phosphate + L-Serine | cytosol_0 | 3.1.3.3 | Oleispira_sp._MAG_04__testmultiplegenomes.RAST.CDS.3098 or Oleispira_sp._MAG_04__testmultiplegenomes.RAST.CDS.3257 or Oleispira_sp._MAG_04__testmultiplegenomes.RAST.CDS.235 or Oleispira_sp._MAG_04__testmultiplegenomes.RAST.CDS.2039 | -
rxn00165_c0: L-serine ammonia-lyase | L-Serine => NH3 + Pyruvate | cytosol_0 | 4.2.1.13, 4.3.1.17, 4.3.1.19 | Oleispira_sp._MAG_04__testmultiplegenomes.RAST.CDS.2079 | -
rxn00692_c0: 5,10-Methylenetetrahydrofolate:glycine hydroxymethyltransferase | H2O + Glycine + 5-10-Methylenetetrahydrofolate <=> L-Serine + Tetrahydrofolate | cytosol_0 | 2.1.2.1 | Oleispira_sp._MAG_04__testmultiplegenomes.RAST.CDS.2396 | -
rxn01964_c0: L serine hydro lyase adding 1 C indol 3 ylglycerol 3 phosphate L tryptophan and glyceraldehyde 3 phosphate forming | L-Serine + Indoleglycerol phosphate => H2O + L-Tryptophan + Glyceraldehyde3-phosphate | cytosol_0 | 4.2.1.20 | Oleispira_sp._MAG_04__testmultiplegenomes.RAST.CDS.3283 and Oleispira_sp._MAG_04__testmultiplegenomes.RAST.CDS.3282 | -
rxn06600_c0: S aminomethyldihydrolipoylprotein 6S tetrahydrofolate aminomethyltransferase ammonia forming | Tetrahydrofolate + S-Aminomethyldihydrolipoylprotein => NH3 + 5-10-Methylenetetrahydrofolate + Dihydrolipolprotein | cytosol_0 | 2.1.2.10 | Oleispira_sp._MAG_04__testmultiplegenomes.RAST.CDS.805 and Oleispira_sp._MAG_04__testmultiplegenomes.RAST.CDS.804 | -
rxn06377_c0: glycine lipoylprotein oxidoreductase decarboxylating and acceptor aminomethylating | Glycine + H+ + Lipoylprotein => CO2 + S-Aminomethyldihydrolipoylprotein | cytosol_0 | 1.4.4.2 | Oleispira_sp._MAG_04__testmultiplegenomes.RAST.CDS.803 | -
rxn01101_c0: 3-Phospho-D-glycerate:NAD+ 2-oxidoreductase | NAD + 3-Phosphoglycerate <=> NADH + H+ + 3-Phosphonooxypyruvate | cytosol_0 | 1.1.1.95 | Oleispira_sp._MAG_04__testmultiplegenomes.RAST.CDS.2033 | -
rxn02914_c0: 3-Phosphoserine:2-oxoglutarate aminotransferase | 2-Oxoglutarate + phosphoserine <=> L-Glutamate + 3-Phosphonooxypyruvate | cytosol_0 | 2.6.1.52 | Oleispira_sp._MAG_04__testmultiplegenomes.RAST.CDS.2232 | -
rxn10770_c0: choline dehydrogenase | NAD + Choline <=> NADH + H+ + Betaine aldehyde | cytosol_0 | 1.1.1.1 | Oleispira_sp._MAG_04__testmultiplegenomes.RAST.CDS.2063 or Oleispira_sp._MAG_04__testmultiplegenomes.RAST.CDS.3026 | -
rxn01867_c0: p-cumic alcohol:NAD+ oxidoreductase | H2O + NAD + Betaine aldehyde => NADH + 2 H+ + BET | cytosol_0 | 1.2.1.8 | Oleispira_sp._MAG_04__testmultiplegenomes.RAST.CDS.2062 | -
rxn01868_c0: p-Cumic alcohol:NADP+ oxidoreductase | H2O + NADP + Betaine aldehyde => NADPH + 2 H+ + BET | cytosol_0 | 1.2.1.8 | Oleispira_sp._MAG_04__testmultiplegenomes.RAST.CDS.2062 | -
rxn00599_c0: Succinyl-CoA:glycine C-succinyl-transferase(decarboxylating) | Glycine + Succinyl-CoA + H+ => 5-Aminolevulinate + CoA + CO2 | cytosol_0 | 2.3.1.37 | unknown gene | -